A KEGG organism pathway
Organism: Mirounga angustirostris (Northern elephant seal) (Eukaryotes > Animals > Mammals > Carnivora)
The steps and any description are KEGG's general ones. This genome's genes are matched to them by orthology.
Only part of this genome's gene assignments is listed here.

Interactions and regulation (reference wiring, genes placed by orthology):
  GHRH activates GHRHR.
  SST activates SSTR2/SSTR3/SSTR5.
  SSTR2/SSTR3/SSTR5 activates GNAI2/GNAI1/GNAI3.
  GNAI2/GNAI1/GNAI3 inhibits ADCY1 group (ADCY1, ADCY2, ADCY3, ADCY4, ADCY5, ADCY6, ADCY7, ADCY8, ADCY9).
  ADCY1 group activates 3',5'-Cyclic AMP.
  3',5'-Cyclic AMP activates PRKACA/PRKACB.
  PRKACA/PRKACB activates CREB1 group (CREB1, ATF4, CREB3L2, CREB3L3, CREB3L4, CREB3, CREB3L1, CREB5, ATF6B) by phosphorylation.
  PRKACA/PRKACB indirectly activates CACNA1S group (CACNA1S, CACNA1C, CACNA1D, CACNA1F).
  CREB1 group induces expression of FOS.
  FOS induces expression of 123853442 [GH].
  GHSR activates GNAQ/GNA11.
  GHSR binds MRAP2.
  GNAQ/GNA11 activates PLCB1 group (PLCB1, PLCB4, PLCB3, PLCB2).
  PLCB1 group activates Diacylglycerol and D-myo-Inositol 1,4,5-trisphosphate.
  Diacylglycerol activates PRKCB/PRKCG/123853847 [PRKCA].
  D-myo-Inositol 1,4,5-trisphosphate activates ITPR1/ITPR2.
  Calcium cation activates PRKCB/PRKCG/123853847 [PRKCA].
  PRKCB/PRKCG/123853847 [PRKCA] activates CACNA1S group.
  123853442 [GH] activates GHR.
  GHR activates JAK2.
  JAK2 activates PLCG1/PLCG2, SHC1 group (SHC1, SHC2, SHC3, SHC4), STAT1 group (STAT1, STAT3, STAT5B, 123854720 [STAT5A]), IRS1 group (IRS1, IRS2, IRS4, 123844805 [IRS3]) and PTK2.
  PLCG1/PLCG2 activates Diacylglycerol and D-myo-Inositol 1,4,5-trisphosphate.
  SHC1 group activates GRB2.
  GRB2 activates SOS1/SOS2.
  SOS1/SOS2 activates HRAS/KRAS/NRAS.
  HRAS/KRAS/NRAS activates RAF1.
  RAF1 activates MAP2K1/MAP2K2 by phosphorylation.
  MAP2K1/MAP2K2 activates MAPK3/MAPK1 by phosphorylation.
  MAPK3/MAPK1 induces expression of IGF1, JUNB, SOCS1/SOCS2/SOCS3, FOS and IGFBP3.
  IRS1 group activates PIK3R2 group (PIK3R2, PIK3R1, PIK3R3, PIK3CD, PIK3CA, PIK3CB).
  PIK3R2 group activates AKT3/AKT2/AKT1.
  AKT3/AKT2/AKT1 inhibits GSK3B.
  AKT3/AKT2/AKT1 indirectly activates MTOR.
  MTOR induces expression of IGF1, JUNB, SOCS1/SOCS2/SOCS3, FOS and IGFBP3.
  GSK3B represses expression of IGF1, JUNB, SOCS1/SOCS2/SOCS3, FOS and IGFBP3.
  STAT1 group induces expression of IGF1, JUNB, SOCS1/SOCS2/SOCS3, FOS and IGFBP3.
  PTK2 activates BCAR1 and CRKL/CRK.
  MAP2K3/MAP2K4/MAP2K6 activates MAPK8/MAPK10/MAPK9 and MAPK13 group (MAPK13, MAPK14, MAPK11, MAPK12) by phosphorylation.

Genes:
  PIK3CD (123860097): phosphatidylinositol-4,5-bisphosphate 3-kinase catalytic subunit alpha/beta/delta [K00922; EC 2.7.1.153]
  PIK3CA (123863609): phosphatidylinositol-4,5-bisphosphate 3-kinase catalytic subunit alpha/beta/delta [K00922; EC 2.7.1.153]
  PIK3CB (123863778): phosphatidylinositol-4,5-bisphosphate 3-kinase catalytic subunit alpha/beta/delta [K00922; EC 2.7.1.153]
  PLCG1 (123851785): phosphatidylinositol phospholipase C, gamma-1 [K01116; EC 3.1.4.11]
  PIK3R2 (123833933): phosphoinositide-3-kinase regulatory subunit alpha/beta/delta [K02649]
  PIK3R1 (123858722): phosphoinositide-3-kinase regulatory subunit alpha/beta/delta [K02649]
  PIK3R3 (123859654): phosphoinositide-3-kinase regulatory subunit alpha/beta/delta [K02649]
  123853847: classical protein kinase C alpha type [K02677; EC 2.7.11.13]
  HRAS (123856809): GTPase HRas [K02833]
  GSK3B (123863417): glycogen synthase kinase 3 beta [K03083; EC 2.7.11.26]
  SOS1 (123851004): son of sevenless [K03099]
  SOS2 (123861572): son of sevenless [K03099]
  SSTR2 (123853818): somatostatin receptor 2 [K04218]
  SSTR3 (123837756): somatostatin receptor 3 [K04219]
  SSTR5 (123842114): somatostatin receptor 5 [K04221]
  GHSR (123834590): growth hormone secretagogue receptor [K04284]
  PRKACA (123834019): protein kinase A [K04345; EC 2.7.11.11]
  PRKACB (123859456): protein kinase A [K04345; EC 2.7.11.11]
  GRB2 (123853774): growth factor receptor-bound protein 2 [K04364]
  RAF1 (123833543): RAF proto-oncogene serine/threonine-protein kinase [K04366; EC 2.7.11.1]
  MAP2K1 (123861074): mitogen-activated protein kinase kinase 1 [K04368; EC 2.7.12.2]
  MAP2K2 (123834235): mitogen-activated protein kinase kinase 2 [K04369; EC 2.7.12.2]
  MAPK3 (123844599): mitogen-activated protein kinase 1/3 [K04371; EC 2.7.11.24]
  MAPK1 (123852845): mitogen-activated protein kinase 1/3 [K04371; EC 2.7.11.24]
  ATF4 (123843233): cyclic AMP-dependent transcription factor ATF-4 [K04374]
  FOS (123861800): proto-oncogene protein c-fos [K04379]
  MAP2K4 (123854509): mitogen-activated protein kinase kinase 4 [K04430; EC 2.7.12.2]
  MAP2K3 (123854434): mitogen-activated protein kinase kinase 3 [K04432; EC 2.7.12.2]
  MAP2K6 (123853826): mitogen-activated protein kinase kinase 6 [K04433; EC 2.7.12.2]
  CRKL (123852833): C-crk adapter molecule crk [K04438]
  CRK (123854385): C-crk adapter molecule crk [K04438]
  MAPK8 (123846619): mitogen-activated protein kinase 8/9/10 (c-Jun N-terminal kinase) [K04440; EC 2.7.11.24]
  MAPK10 (123848431): mitogen-activated protein kinase 8/9/10 (c-Jun N-terminal kinase) [K04440; EC 2.7.11.24]
  MAPK9 (123855200): mitogen-activated protein kinase 8/9/10 (c-Jun N-terminal kinase) [K04440; EC 2.7.11.24]
  MAPK13 (123836936): p38 MAP kinase [K04441; EC 2.7.11.24]
  MAPK14 (123837680): p38 MAP kinase [K04441; EC 2.7.11.24]
  MAPK11 (123843118): p38 MAP kinase [K04441; EC 2.7.11.24]
  MAPK12 (123843119): p38 MAP kinase [K04441; EC 2.7.11.24]
  JAK2 (123849510): Janus kinase 2 [K04447; EC 2.7.10.2]
  AKT3 (123846295): RAC serine/threonine-protein kinase [K04456; EC 2.7.11.1]
  AKT2 (123855664): RAC serine/threonine-protein kinase [K04456; EC 2.7.11.1]
  AKT1 (123861962): RAC serine/threonine-protein kinase [K04456; EC 2.7.11.1]
  CREBBP (123840670): E1A/CREB-binding protein [K04498; EC 2.3.1.48]
  EP300 (123843217): E1A/CREB-binding protein [K04498; EC 2.3.1.48]
  GHRHR (123835955): growth hormone releasing hormone receptor [K04584]
  GNAI2 (123833777): guanine nucleotide-binding protein G(i) subunit alpha [K04630]
  GNAI1 (123835637): guanine nucleotide-binding protein G(i) subunit alpha [K04630]
  GNAI3 (123859290): guanine nucleotide-binding protein G(i) subunit alpha [K04630]
  GNAQ (123849583): guanine nucleotide-binding protein G(q) subunit alpha [K04634]
  GNA11 (123834266): guanine nucleotide-binding protein subunit alpha-11 [K04635]
  STAT3 (123854719): signal transducer and activator of transcription 3 [K04692]
  SOCS1 (123842357): suppressor of cytokine signaling 1 [K04694]
  SOCS2 (123843431): suppressor of cytokine signaling 2 [K04695]
  SOCS3 (123853711): suppressor of cytokine signaling 3 [K04696]
  CACNA1C (123844091): voltage-dependent calcium channel L type alpha-1C [K04850]
  CACNA1D (123833708): voltage-dependent calcium channel L type alpha-1D [K04851]
  CACNA1F (123855595): voltage-dependent calcium channel L type alpha-1F [K04853]
  CACNA1S (123846042): voltage-dependent calcium channel L type alpha-1S [K04857]
  ITPR1 (123833609): inositol 1,4,5-triphosphate receptor type 1 [K04958]
  ITPR2 (123839778): inositol 1,4,5-triphosphate receptor type 2 [K04959]
  GHR (123863931): growth hormone receptor [K05080]
  SST (123834560): somatostatin [K05237]
  GHRH (123850620): growth hormone-releasing hormone [K05260]
  123853442: growth hormone [K05438]
  IGF1 (123843366): insulin-like growth factor 1 [K05459]
  PTK2 (123858692): focal adhesion kinase 1 [K05725; EC 2.7.10.2]
  BCAR1 (123855259): breast cancer anti-estrogen resistance 1 [K05726]
  PLCB1 (123851558): phosphatidylinositol phospholipase C, beta [K05858; EC 3.1.4.11]
  PLCB4 (123852066): phosphatidylinositol phospholipase C, beta [K05858; EC 3.1.4.11]
  PLCB3 (123857013): phosphatidylinositol phospholipase C, beta [K05858; EC 3.1.4.11]
  PLCB2 (123861347): phosphatidylinositol phospholipase C, beta [K05858; EC 3.1.4.11]
  PLCG2 (123855225): phosphatidylinositol phospholipase C, gamma-2 [K05859; EC 3.1.4.11]
  CREB1 (123838912): cyclic AMP-responsive element-binding protein 1 [K05870]
  SHC1 (123845751): SHC-transforming protein 1 [K06279]
  IRS2 (123839892): insulin receptor substrate 2 [K07187]
  MTOR (123860076): serine/threonine-protein kinase mTOR [K07203; EC 2.7.11.1]
  KRAS (123840607): GTPase KRas [K07827]
  NRAS (123859231): GTPase NRas [K07828]
  ADCY1 (123835862): adenylate cyclase 1 [K08041; EC 4.6.1.1]
  ADCY2 (123834570): adenylate cyclase 2 [K08042; EC 4.6.1.1]
  ADCY3 (123850878): adenylate cyclase 3 [K08043; EC 4.6.1.1]
  ADCY4 (123861481): adenylate cyclase 4 [K08044; EC 4.6.1.1]
  ADCY5 (123863452): adenylate cyclase 5 [K08045; EC 4.6.1.1]
  ADCY6 (123843792): adenylate cyclase 6 [K08046; EC 4.6.1.1]
  ADCY7 (123840337): adenylate cyclase 7 [K08047; EC 4.6.1.1]
  ADCY8 (123860478): adenylate cyclase 8 [K08048; EC 4.6.1.1]
  ADCY9 (123840677): adenylate cyclase 9 [K08049; EC 4.6.1.1]
  JUNB (123834055): transcription factor jun-B [K09028]
  CREB5 (123835448): cyclic AMP-responsive element-binding protein 5 [K09047]
  CREB3L2 (123835261): cyclic AMP-responsive element-binding protein 3 [K09048]
  CREB3L3 (123841578): cyclic AMP-responsive element-binding protein 3 [K09048]
  CREB3L4 (123845724): cyclic AMP-responsive element-binding protein 3 [K09048]
  CREB3 (123849771): cyclic AMP-responsive element-binding protein 3 [K09048]
  CREB3L1 (123857190): cyclic AMP-responsive element-binding protein 3 [K09048]
  ATF6B (123837591): cyclic AMP-dependent transcription factor ATF-6 beta [K09049]
  IGFBP3 (123835756): insulin-like growth factor-binding protein 3 [K10138]
  STAT1 (123839005): signal transducer and activator of transcription 1 [K11220]
  123854720: signal transducer and activator of transcription 5A [K11223]
  STAT5B (123854721): signal transducer and activator of transcription 5B [K11224]
  IRS1 (123838785): insulin receptor substrate 1 [K16172]
  123844805: insulin receptor substrate 3 [K17445]
  IRS4 (123844431): insulin receptor substrate 4 [K17446]
  SHC2 (123863110): SHC-transforming protein 2 [K17447]
  SHC3 (123850218): SHC-transforming protein 3 [K17448]
  SHC4 (123861238): SHC-transforming protein 4 [K17449]
  PRKCB (123844559): classical protein kinase C beta type [K19662; EC 2.7.11.13]
  PRKCG (123855104): classical protein kinase C gamma type [K19663; EC 2.7.11.13]
  MRAP2 (123837025): melanocortin-2 receptor accessory protein 2 [K25968]

The pathway described above: Growth hormone synthesis, secretion and action - Mirounga angustirostris (Northern elephant seal)
KEGG pathway mano04935
Class: Organismal Systems > Endocrine system
